Protoporphyrin-IX biosynthesis in Microbotryum lychnidis-dioicae p1A1 Lamole

Class: Porphyrin-containing compound metabolism. Proteins placed by automatic annotation (unreviewed entries).

Sub-pathway: 5-aminolevulinate from glycine
Step 1 of 1: 5-aminolevulinate synthase (EC 2.3.1.37). Genes: MVLG_03921 (U5H9N2)
  succinyl-CoA + glycine + H(+) = 5-aminolevulinate + CO2 + CoA [RHEA:12921]

Sub-pathway: coproporphyrinogen-III from 5-aminolevulinate
Step 1 of 4: porphobilinogen synthase (EC 4.2.1.24). Genes: MVLG_03502 (U5H8E1)
  2 5-aminolevulinate = porphobilinogen + 2 H2O + H(+) [RHEA:24064]
Step 2 of 4: hydroxymethylbilane synthase (EC 2.5.1.61). Genes: MVLG_00461 (U5GZ57)
  4 porphobilinogen + H2O = hydroxymethylbilane + 4 NH4(+) [RHEA:13185]
Step 4 of 4: uroporphyrinogen decarboxylase (EC 4.1.1.37). Genes: MVLG_00798 (U5H058)
  uroporphyrinogen III + 4 H(+) = coproporphyrinogen III + 4 CO2 [RHEA:19865]
  uroporphyrinogen I + 4 H(+) = coproporphyrinogen I + 4 CO2 [RHEA:31239]

Sub-pathway: protoporphyrin-IX from protoporphyrinogen-IX
Step 1 of 1: protoporphyrinogen oxidase (EC 1.3.3.4). Genes: MVLG_01358 (U5H1W1)
  protoporphyrinogen IX + 3 O2 = protoporphyrin IX + 3 H2O2 [RHEA:25576]

Not placed at a step:
Other members. Genes: MVLG_00843 (U5H0A7), MVLG_05394 (U5HE46)
